L-tryptophan biosynthesis in Chryseobacterium ureilyticum

Class: Amino-acid biosynthesis. Proteins placed by automatic annotation (unreviewed entries).

Sub-pathway: L-tryptophan from chorismate
Step 2 of 5: anthranilate phosphoribosyltransferase (EC 2.4.2.18). Genes: trpD (SAMN05421786_11325, A0A1N7QN87)
  N-(5-phospho-beta-D-ribosyl)anthranilate + diphosphate = 5-phospho-alpha-D-ribose 1-diphosphate + anthranilate [RHEA:11768]
Step 3 of 5: phosphoribosylanthranilate isomerase (EC 5.3.1.24). Genes: trpF (SAMN05421786_11327, A0A1N7QN98)
  N-(5-phospho-beta-D-ribosyl)anthranilate = 1-(2-carboxyphenylamino)-1-deoxy-D-ribulose 5-phosphate [RHEA:21540]
Step 4 of 5: indole-3-glycerol-phosphate synthase (EC 4.1.1.48). Genes: trpC (SAMN05421786_11326, A0A1N7QP71)
  1-(2-carboxyphenylamino)-1-deoxy-D-ribulose 5-phosphate + H(+) = (1S,2R)-1-C-(indol-3-yl)glycerol 3-phosphate + CO2 + H2O [RHEA:23476]
Step 5 of 5: tryptophan synthase (EC 4.2.1.20). Genes: trpB (SAMN05421786_11330, A0A1N7QNB5), trpA (SAMN05421786_11331, A0A1N7QND0)
  (1S,2R)-1-C-(indol-3-yl)glycerol 3-phosphate + L-serine = D-glyceraldehyde 3-phosphate + L-tryptophan + H2O [RHEA:10532]
